A KEGG organism pathway
Organism: Bacillus zhangzhouensis (Prokaryotes > Bacteria > Bacilli > Bacillus)
Projected from a reference pathway through KEGG orthologs, so not all of it need apply to this organism.
Only part of this genome's gene assignments is listed here.

[Reactions]
* L-Tyrosine <=> 3-(4-Hydroxyphenyl)pyruvate. L-Tyrosine + 2-Oxoglutarate <=> 3-(4-Hydroxyphenyl)pyruvate + L-Glutamate (R00734, EC 2.6.1.9). Catalysed by histidinol-phosphate aminotransferase: hisC (NF868_09005).
* Prephenate => 3-(4-Hydroxyphenyl)pyruvate. Prephenate + NAD+ <=> 3-(4-Hydroxyphenyl)pyruvate + CO2 + NADH + H+ (R01728, EC 1.3.1.12). Catalysed by prephenate dehydrogenase: NF868_09000.

This pathway is Novobiocin biosynthesis - Bacillus zhangzhouensis.
KEGG pathway bzh00401
Class: Metabolism > Biosynthesis of other secondary metabolites
